N(7)-methylguanine-tRNA biosynthesis in Chryseobacterium cheonjiense

Class: tRNA modification. Proteins placed by automatic annotation (unreviewed entries).

Member: tRNA (guanine(46)-N(7))-methyltransferase (EC 2.1.1.33). Genes: trmB (HHL20_15075, A0A7Y0A8L1)
  guanosine(46) in tRNA + S-adenosyl-L-methionine = N(7)-methylguanosine(46) in tRNA + S-adenosyl-L-homocysteine [RHEA:42708]
